# Pantoea sp. Ep11b

Carbohydrate-active enzymes of this genome, by CAZy family (locus or protein name [GenBank protein]).
Taxonomy ID: 3141459
Lineage: cellular organisms; Bacteria; Pseudomonadati; Pseudomonadota; Gammaproteobacteria; Enterobacterales; Erwiniaceae; Pantoea; unclassified Pantoea
Glycoside Hydrolases (GH) in 41 proteins; GlycosylTransferases (GT) in 50 proteins; Carbohydrate Esterases (CE) in 3 proteins; Carbohydrate-Binding Modules (CBM) in 11 proteins

GH1
  AB1748_16880 [XCZ83676.1]
  AB1748_08490 [XCZ85490.1]
GH1+GT4
  AB1748_06645 [XCZ85152.1]
GH2
  AB1748_05885 [XCZ85010.1]
GH3
  AB1748_13840 [XCZ83125.1]
  AB1748_07420 (BglX) [XCZ85291.1]
  AB1748_08790 (NagZ) [XCZ85548.1]
GH8
  AB1748_02515 [XCZ84412.1]
GH13
  AB1748_12765 (AmyA) [XCZ82924.1]
  AB1748_00570 [XCZ84044.1]
  AB1748_10320 (TreY) [XCZ82467.1]
GH15
  AB1748_07380 [XCZ85284.1]
GH20
  AB1748_07405 [XCZ85289.1]
GH23
  AB1748_04590 (SltY) [XCZ84773.1]
  AB1748_09395 (EmtA) [XCZ82309.1]
  AB1748_15430 (MltF) [XCZ83419.1]
  AB1748_17110 (MltC) [XCZ83720.1]
GH23+CBM50+CBM50
  AB1748_05510 (MltD) [XCZ84940.1]
GH24
  AB1748_05745 [XCZ84983.1]
  AB1748_09145 [XCZ85614.1]
  AB1748_16145 [XCZ83545.1]
GH28
  AB1748_03620 [XCZ85650.1]
GH31
  AB1748_17280 [XCZ83750.1]
GH32
  AB1748_18680 [XCZ85808.1]
GH33
  AB1748_05095 [XCZ84866.1]
GH37
  AB1748_17175 (TreF) [XCZ85778.1]
  AB1748_09440 (TreA) [XCZ82318.1]
GH43
  AB1748_05025 [XCZ84855.1]
GH67
  AB1748_13850 (fragment) [XCZ83127.1]
GH73
  AB1748_08660 (FlgJ) [XCZ85523.1]
GH77
  AB1748_00595 (MalQ) [XCZ84049.1]
GH102
  AB1748_16640 (MltA) [XCZ83632.1]
GH103
  AB1748_16365 (MltB) [XCZ83579.1]
GH105
  AB1748_08760 [XCZ85543.1]
GH186
  AB1748_14235 [XCZ83200.1]
  AB1748_08505 [XCZ85700.1]
GHnc
  AB1748_08735 (MltG) [XCZ85538.1]
GT2
  AB1748_08510 (MdoH) [XCZ85493.1]
  AB1748_18405 (ArnC) [XCZ85857.1]
  AB1748_13680 [XCZ83094.1]
  AB1748_02545 (BcsA) [XCZ84418.1]
  AB1748_13675 [XCZ83093.1]
  AB1748_02495 (BcsA) [XCZ84408.1]
  AB1748_01650 [XCZ84250.1]
  AB1748_08435 [XCZ85480.1]
  AB1748_01630 [XCZ84246.1]
  AB1748_13615 [XCZ83081.1]
  AB1748_08065 [XCZ85413.1]
GT4
  AB1748_01585 [XCZ84238.1]
  AB1748_13610 [XCZ83080.1]
  AB1748_01640 [XCZ84248.1]
  AB1748_13670 [XCZ83092.1]
  AB1748_17025 [XCZ83704.1]
  AB1748_13655 [XCZ83089.1]
GT5
  AB1748_00675 (GlgA) [XCZ84065.1]
GT8
  AB1748_01625 [XCZ84245.1]
  AB1748_13425 [XCZ83047.1]
GT9
  AB1748_01635 (RfaQ) [XCZ84247.1]
  AB1748_01610 (RfaF) [XCZ84242.1]
  AB1748_09330 [XCZ82298.1]
  AB1748_01615 (RfaC) [XCZ84243.1]
  AB1748_09340 [XCZ82300.1]
  AB1748_02340 (fragment) [XCZ85641.1]
GT19
  AB1748_05385 (LpxB) [XCZ84920.1]
GT20
  AB1748_12615 (OtsA) [XCZ82896.1]
GT26
  AB1748_02685 (WecG) [XCZ84445.1]
GT28
  AB1748_04925 (MurG) [XCZ84836.1]
GT30
  AB1748_01645 (WaaA) [XCZ84249.1]
GT35
  AB1748_00670 (GlgP) [XCZ84064.1]
  AB1748_00600 (MalP) [XCZ84050.1]
GT51
  AB1748_15325 (PbpC) [XCZ83398.1]
  AB1748_05235 (MrcB) [XCZ84892.1]
  AB1748_00495 (MrcA) [XCZ84029.1]
  AB1748_03795 (MtgA) [XCZ84640.1]
GT56
  AB1748_02675 [XCZ84443.1]
GT81
  AB1748_12930 [XCZ82956.1]
GT83
  AB1748_18420 (ArnT) [XCZ85860.1]
GT101
  AB1748_10915 [XCZ82576.1]
GT111+GT8
  AB1748_13625 [XCZ83083.1]
GT119
  AB1748_04920 (FtsW) [XCZ84835.1]
  AB1748_06750 (MrdB) [XCZ85687.1]
GT120
  AB1748_02680 (WzyE) [XCZ84444.1]
GT121
  AB1748_17020 [XCZ83703.1]
GT122
  AB1748_13685 [XCZ83095.1]
GTnc
  AB1748_11095 [XCZ82608.1]
CE4
  AB1748_05555 (PuuE) [XCZ84947.1]
CE9
  AB1748_06895 (NagA) [XCZ85193.1]
CE11
  AB1748_04955 (LpxC) [XCZ84842.1]
CBM48+GH13
  AB1748_00690 (GlgB) [XCZ84068.1]
  AB1748_10325 (TreZ) [XCZ82468.1]
  AB1748_10315 (GlgX) [XCZ82466.1]
  AB1748_00685 (GlgX) [XCZ84067.1]
CBM50
  AB1748_16410 (NlpD) [XCZ83588.1]
  AB1748_12420 (MepM) [XCZ82861.1]
  AB1748_06070 (LysM) [XCZ85682.1]
  AB1748_12990 [XCZ82967.1]
CBM50+CBM50
  AB1748_18065 (AmiB) [XCZ83896.1]
  AB1748_14675 [XCZ83283.1]